Purine metabolism in Pyrococcus horikoshii OT3
Subsystem of KBase model GCF_000011105.1, a genome-scale metabolic model of Pyrococcus horikoshii OT3. It holds 28 reactions and 19 genes.
The model file names no subsystems; reactions are grouped by the subsystem or pathway that their identifiers have in BiGG, VMH, KEGG or MetaCyc, so a group may be only a fragment of its pathway.

1. ATP:AMP phosphotransferase, EC 2.7.4.3
   ATP + AMP + H+ ⇌ 2 ADP  (cytosol)
   Genes: PH_RS05225

2. 1-(5-Phospho-D-ribosyl)-5-amino-4-imidazolecarboxylate carboxy-lyase, EC 4.1.1.21
   H+ + 5'-Phosphoribosyl-4-carboxy-5-aminoimidazole → CO2 + AIR  (cytosol)
   Genes: purE [PH_RS01445] or purE [PH_RS01445]

3. 2-(Formamido)-N1-(5-phosphoribosyl)acetamidine cyclo-ligase (ADP-forming), EC 6.3.3.1
   ATP + 5'-Phosphoribosylformylglycinamidine ⇌ ADP + Phosphate + H+ + AIR  (cytosol)
   Genes: purM [PH_RS01410]

4. 2'-Deoxyguanosine 5'-triphosphate:oxydized-thioredoxin 2'-oxidoreductase, EC 1.17.4.2
   GTP + trdrd → H2O + dGTP + trdox  (cytosol)
   Genes: PH_RS00115

5. ATP:dGDP phosphotransferase, EC 2.7.4.6
   ATP + dGDP ⇌ ADP + dGTP  (cytosol)
   Genes: ndk [PH_RS03290]

6. rxn04457
   5-Hydroxy-2-oxo-4-ureido-2,5-dihydro-1H-imidazole-5-carboxylate → CO2 + (R)-Allantoin  (cytosol)

7. 5-phosphoribosylamine:diphosphate phospho-alpha-D-ribosyltransferase (glutamate-amidating), EC 2.4.2.14
   H2O + L-Glutamine + PRPP → PPi + L-Glutamate + H+ + 5-Phosphoribosylamine  (cytosol)
   Genes: purF [PH_RS01095]

8. 5-Phospho-D-ribosylamine:glycine ligase (ADP-forming), EC 6.3.4.13
   ATP + Glycine + 5-Phosphoribosylamine → ADP + Phosphate + H+ + GAR  (cytosol)
   Genes: purD [PH_RS01460]

9. ATP:GDP phosphotransferase, EC 2.7.4.6
   ATP + GDP ⇌ ADP + GTP  (cytosol)
   Genes: ndk [PH_RS03290]

10. IMP:L-aspartate ligase (GDP-forming), EC 6.3.4.4
   GTP + L-Aspartate + IMP → Phosphate + GDP + 2 H+ + Adenylosuccinate  (cytosol)
   Genes: PH_RS02075

11. N6-(1,2-dicarboxyethyl)AMP AMP-lyase (fumarate-forming), EC 4.3.2.2
   Adenylosuccinate ⇌ AMP + Fumarate  (cytosol)
   Genes: purB [PH_RS04010]

12. 1-(5'-Phosphoribosyl)-5-amino-4-(N-succinocarboxamide)-imidazole AMP-lyase, EC 4.3.2.2
   SAICAR ⇌ H+ + Fumarate + AICAR  (cytosol)
   Genes: purB [PH_RS04010]

13. 5-formaminoimidazole-4-carboxamide-1-beta-D-ribofuranosyl 5'-monophosphate synthetase, EC 6.3.4.-, 6.3.4.23
   ATP + Formate + AICAR → ADP + Phosphate + FAICAR  (cytosol)

14. IMP 1,2-hydrolase (decyclizing), EC 2.1.2.3, 3.5.4.10
   H2O + IMP ⇌ FAICAR  (cytosol)
   Genes: PH_RS06395

15. GMP:diphosphate 5-phospho-alpha-D-ribosyltransferase, EC 2.4.2.22, 2.4.2.7, 2.4.2.8
   PRPP + Guanine → PPi + H+ + GMP  (cytosol)
   Genes: PH_RS01215

16. ATP:GMP phosphotransferase, EC 2.7.4.8
   ATP + H+ + GMP → ADP + GDP  (cytosol)

17. 1-(5-Phosphoribosyl)-5-amino-4-carboxyimidazole:L-aspartate ligase (ADP-forming), EC 6.3.2.6
   ATP + L-Aspartate + 5'-Phosphoribosyl-4-carboxy-5-aminoimidazole → ADP + Phosphate + H+ + SAICAR  (cytosol)
   Genes: purC [PH_RS01090]

18. XMP:pyrophosphate phosphoribosyltransferase, EC 2.4.2.22, 2.4.2.8
   PRPP + XAN → PPi + H+ + XMP  (cytosol)
   Genes: PH_RS01215

19. IMP:NAD+ oxidoreductase, EC 1.1.1.205
   H2O + NAD + IMP ⇌ NADH + H+ + XMP  (cytosol)
   Genes: guaB [PH_RS01375]

20. Xanthosine-5'-phosphate:L-glutamine amido-ligase (AMP-forming), EC 6.3.5.2
   H2O + ATP + L-Glutamine + XMP → PPi + AMP + L-Glutamate + 3 H+ + GMP  (cytosol)

21. ATP:IDP phosphotransferase, EC 2.7.4.6
   ATP + IDP ⇌ ADP + ITP  (cytosol)
   Genes: ndk [PH_RS03290]

22. ADPribose ribophosphohydrolase, EC 3.6.1.-, 3.6.1.13, 3.6.1.21
   H2O + ADPribose → AMP + 2 H+ + ribose-5-phosphate  (cytosol)
   Genes: PH_RS07460

23. ATP diphosphate-lyase (cyclizing; 3',5'-cyclic-AMP-forming), EC 4.6.1.1
   ATP → PPi + H+ + cAMP  (cytosol)
   Genes: (cyaB [PH_RS04770] and cyaB [PH_RS08575]) or (cyaB [PH_RS04770] and cyaB [PH_RS08575])

24. ATP:dAMP phosphotransferase, EC 2.7.4.11, 2.7.4.3
   ATP + H+ + dAMP ⇌ ADP + dADP  (cytosol)
   Genes: PH_RS05225

25. ATP:dADP phosphotransferase, EC 2.7.4.6
   ATP + dADP ⇌ ADP + dATP  (cytosol)
   Genes: ndk [PH_RS03290]

26. 5'-Phosphoribosylformylglycinamide:L-glutamine amido-ligase (ADP-forming), EC 6.3.5.3
   H2O + ATP + L-Glutamine + N-Formyl-GAR → ADP + Phosphate + L-Glutamate + H+ + 5'-Phosphoribosylformylglycinamidine  (cytosol)
   Genes: purS [PH_RS09255] and purQ [PH_RS09250] and purL [PH_RS09240]

27. ATP:carbamate phosphotransferase, EC 2.7.2.2
   ATP + CO2 + NH3 ⇌ ADP + 2 H+ + Carbamoylphosphate  (cytosol)
   Genes: arcC [PH_RS06020]

28. 2'-Deoxyadenosine 5'-triphosphate:oxydized-thioredoxin 2'-oxidoreductase, EC 1.17.4.2
   ATP + trdrd → H2O + dATP + trdox  (cytosol)
   Genes: PH_RS00115

Genes: purB, PH_RS05225, purE, PH_RS00115, purF, ndk, PH_RS02075, PH_RS01215, purC, PH_RS06395, PH_RS07460, purD, cyaB, purM, guaB, purS, purQ, purL, arcC